Chlorophyll cycle

Organism: Chenopodium quinoa
Source: Plant Reactome R-CQI-1119320; GO: chlorophyll cycle (GO:0033354)

Inferred computationally, by protein orthology, from the curated rice pathway; names of forms and residue numbers follow that pathway's proteins.

Parent pathway: Cofactor biosyntheses

Steps:

1. chlorophyll a+diphosphate->chlorophyllide a+phytyl-PP
Inputs: chlorophyll a + PPi
Outputs: chlorophyllide a + phytyl-PP
Compartment: plastid stroma
Where:
  phytyl-PP = (E)-3,7,11,15-tetramethylhexadec-2-en-1-yl diphosphate